Menaquinone biosynthesis in Qipengyuania vulgaris

Class: Quinol/quinone metabolism. Proteins placed by automatic annotation (unreviewed entries).

Sub-pathway: menaquinol from 1,4-dihydroxy-2-naphthoate
Step 2 of 2: demethylmenaquinone methyltransferase (EC 2.1.1.163); 2-methoxy-6-polyprenyl-1,4-benzoquinol methylase (EC 2.1.1.201). Genes: ubiE (GRI69_11095, A0A844XV04)
  a 2-demethylmenaquinol + S-adenosyl-L-methionine = a menaquinol + S-adenosyl-L-homocysteine + H(+) [RHEA:42640]
  a 2-methoxy-6-(all-trans-polyprenyl)benzene-1,4-diol + S-adenosyl-L-methionine = a 5-methoxy-2-methyl-3-(all-trans-polyprenyl)benzene-1,4-diol + S-adenosyl-L-homocysteine + H(+) [RHEA:28286]
